MDP0000320772 targets (part 1 of 2)
Malus domestica, PlantRegMap

Method: promoter scan with the factor's binding motif, no further support

Genes with the motif in their promoter (2115):
MDP0000187088, MDP0000128910, MDP0000203692, MDP0000942737, MDP0000146835, MDP0000281846, MDP0000221643, MDP0000268541, MDP0000675452, MDP0000163078, MDP0000318657, MDP0000289700, MDP0000215541, MDP0000266282, MDP0000498283, MDP0000174854, MDP0000207754, MDP0000324718, MDP0000451038, MDP0000920410, MDP0000755036, MDP0000670900, MDP0000552242, MDP0000130255, MDP0000370726,
MDP0000279979, MDP0000282912, MDP0000144997, MDP0000886851, MDP0000251494, MDP0000321577, MDP0000173874, MDP0000948562, MDP0000290457, MDP0000187917, MDP0000813278, MDP0000315935, MDP0000301081, MDP0000255807, MDP0000329927, MDP0000289294, MDP0000864002, MDP0000292896, MDP0000920434, MDP0000313133, MDP0000282191, MDP0000926385, MDP0000241688, MDP0000281051, MDP0000361657,
MDP0000185940, MDP0000606413, MDP0000138581, MDP0000239289, MDP0000134193, MDP0000303837, MDP0000257423, MDP0000182613, MDP0000876321, MDP0000193159, MDP0000179737, MDP0000358881, MDP0000230300, MDP0000126820, MDP0000804580, MDP0000162215, MDP0000130127, MDP0000382436, MDP0000332899, MDP0000270344, MDP0000663501, MDP0000178426, MDP0000201754, MDP0000417929, MDP0000223137,
MDP0000251551, MDP0000391115, MDP0000123665, MDP0000126770, MDP0000412417, MDP0000248299, MDP0000282000, MDP0000261201, MDP0000561676, MDP0000818414, MDP0000268676, MDP0000298527, MDP0000254529, MDP0000337954, MDP0000298868, MDP0000630472, MDP0000169843, MDP0000311415, MDP0000192806, MDP0000181608, MDP0000295959, MDP0000242612, MDP0000239393, MDP0000260784, MDP0000128404,
MDP0000127521, MDP0000201628, MDP0000514539, MDP0000296047, MDP0000266475, MDP0000244719, MDP0000807347, MDP0000267893, MDP0000243164, MDP0000234621, MDP0000012693, MDP0000151767, MDP0000329095, MDP0000197743, MDP0000172827, MDP0000562891, MDP0000174161, MDP0000149457, MDP0000268332, MDP0000814694, MDP0000739286, MDP0000166693, MDP0000293674, MDP0000186191, MDP0000627608,
MDP0000627305, MDP0000186452, MDP0000236723, MDP0000249051, MDP0000741562, MDP0000319874, MDP0000815292, MDP0000158387, MDP0000291063, MDP0000706981, MDP0000260617, MDP0000766072, MDP0000325693, MDP0000142103, MDP0000311184, MDP0000230913, MDP0000166331, MDP0000631698, MDP0000122935, MDP0000275340, MDP0000663805, MDP0000270428, MDP0000399016, MDP0000755546, MDP0000311595,
MDP0000171465, MDP0000312638, MDP0000241380, MDP0000322576, MDP0000510393, MDP0000323611, MDP0000298597, MDP0000260671, MDP0000334586, MDP0000231619, MDP0000522745, MDP0000263748, MDP0000287865, MDP0000211593, MDP0000228898, MDP0000341862, MDP0000266531, MDP0000804949, MDP0000315676, MDP0000229370, MDP0000162038, MDP0000238757, MDP0000216683, MDP0000158374, MDP0000164250,
MDP0000233037, MDP0000173577, MDP0000575355, MDP0000145600, MDP0000472974, MDP0000181429, MDP0000529326, MDP0000176224, MDP0000170426, MDP0000264835, MDP0000398165, MDP0000951745, MDP0000310976, MDP0000280938, MDP0000370361, MDP0000201093, MDP0000803873, MDP0000171033, MDP0000547167, MDP0000276750, MDP0000312690, MDP0000800322, MDP0000906067, MDP0000251581, MDP0000276332,
MDP0000126103, MDP0000575076, MDP0000395148, MDP0000401022, MDP0000624780, MDP0000262388, MDP0000845743, MDP0000200224, MDP0000491898, MDP0000757883, MDP0000153512, MDP0000628330, MDP0000218313, MDP0000236701, MDP0000093883, MDP0000709006, MDP0000547836, MDP0000259932, MDP0000324381, MDP0000290635, MDP0000299464, MDP0000733017, MDP0000217633, MDP0000365289, MDP0000548191,
MDP0000275026, MDP0000885639, MDP0000920355, MDP0000487399, MDP0000814329, MDP0000284209, MDP0000295325, MDP0000196574, MDP0000897836, MDP0000177928, MDP0000512808, MDP0000195677, MDP0000213729, MDP0000176288, MDP0000316685, MDP0000815435, MDP0000244495, MDP0000319660, MDP0000173028, MDP0000153987, MDP0000123799, MDP0000273751, MDP0000313925, MDP0000854462, MDP0000814283,
MDP0000895659, MDP0000291734, MDP0000466424, MDP0000289488, MDP0000279713, MDP0000258077, MDP0000124927, MDP0000827762, MDP0000147286, MDP0000947338, MDP0000203822, MDP0000270524, MDP0000212002, MDP0000287753, MDP0000194880, MDP0000152587, MDP0000182993, MDP0000800299, MDP0000268725, MDP0000303619, MDP0000258120, MDP0000209304, MDP0000349256, MDP0000475069, MDP0000867361,
MDP0000388769, MDP0000435848, MDP0000162938, MDP0000154204, MDP0000239686, MDP0000823167, MDP0000584723, MDP0000383313, MDP0000333313, MDP0000135282, MDP0000857268, MDP0000151293, MDP0000277523, MDP0000247193, MDP0000391578, MDP0000943534, MDP0000727333, MDP0000809218, MDP0000314018, MDP0000940068, MDP0000295443, MDP0000697140, MDP0000248409, MDP0000180416, MDP0000213487,
MDP0000732626, MDP0000181118, MDP0000352702, MDP0000208097, MDP0000229755, MDP0000183891, MDP0000282546, MDP0000484847, MDP0000306173, MDP0000279516, MDP0000872008, MDP0000248968, MDP0000685186, MDP0000306169, MDP0000311951, MDP0000667088, MDP0000291152, MDP0000144525, MDP0000637142, MDP0000215219, MDP0000216466, MDP0000848416, MDP0000318662, MDP0000289412, MDP0000183927,
MDP0000203713, MDP0000302103, MDP0000342800, MDP0000249412, MDP0000225397, MDP0000199645, MDP0000669665, MDP0000350011, MDP0000232665, MDP0000231711, MDP0000127923, MDP0000261275, MDP0000531301, MDP0000272838, MDP0000201988, MDP0000268250, MDP0000251498, MDP0000160065, MDP0000169093, MDP0000121023, MDP0000182487, MDP0000169670, MDP0000169537, MDP0000612130, MDP0000304482,
MDP0000674982, MDP0000356560, MDP0000143712, MDP0000221150, MDP0000134397, MDP0000244469, MDP0000756448, MDP0000222176, MDP0000165286, MDP0000457389, MDP0000725969, MDP0000319220, MDP0000226045, MDP0000806421, MDP0000138927, MDP0000795736, MDP0000198613, MDP0000163242, MDP0000257385, MDP0000489357, MDP0000603582, MDP0000204468, MDP0000862950, MDP0000871237, MDP0000600804,
MDP0000253523, MDP0000121171, MDP0000145423, MDP0000190029, MDP0000220986, MDP0000134499, MDP0000208975, MDP0000214283, MDP0000198193, MDP0000763693, MDP0000344076, MDP0000175337, MDP0000260864, MDP0000196818, MDP0000874065, MDP0000376300, MDP0000179536, MDP0000881805, MDP0000867275, MDP0000922301, MDP0000243452, MDP0000885924, MDP0000515493, MDP0000871412, MDP0000243056,
MDP0000322339, MDP0000238147, MDP0000179178, MDP0000129163, MDP0000236279, MDP0000208207, MDP0000845576, MDP0000132011, MDP0000141494, MDP0000204977, MDP0000292511, MDP0000354581, MDP0000310003, MDP0000220633, MDP0000133202, MDP0000225392, MDP0000320699, MDP0000187318, MDP0000278459, MDP0000347812, MDP0000280749, MDP0000287313, MDP0000322567, MDP0000195461, MDP0000723073,
MDP0000305689, MDP0000813129, MDP0000165602, MDP0000565184, MDP0000547181, MDP0000173816, MDP0000266215, MDP0000477856, MDP0000200266, MDP0000148150, MDP0000682317, MDP0000153012, MDP0000306453, MDP0000159170, MDP0000291544, MDP0000668782, MDP0000449389, MDP0000849143, MDP0000216167, MDP0000434336, MDP0000341375, MDP0000321755, MDP0000263703, MDP0000795345, MDP0000119722,
MDP0000305886, MDP0000250214, MDP0000268582, MDP0000250719, MDP0000333404, MDP0000136373, MDP0000293560, MDP0000231779, MDP0000871625, MDP0000853127, MDP0000319265, MDP0000351118, MDP0000259294, MDP0000139739, MDP0000274958, MDP0000841946, MDP0000739149, MDP0000171535, MDP0000194613, MDP0000318292, MDP0000200059, MDP0000128697, MDP0000285352, MDP0000327491, MDP0000305338,
MDP0000792050, MDP0000220093, MDP0000506810, MDP0000301853, MDP0000127499, MDP0000255229, MDP0000208334, MDP0000330630, MDP0000166125, MDP0000226125, MDP0000211971, MDP0000121595, MDP0000530871, MDP0000333071, MDP0000745805, MDP0000521630, MDP0000146618, MDP0000767179, MDP0000318530, MDP0000726014, MDP0000161033, MDP0000118814, MDP0000276703, MDP0000208090, MDP0000170865,
MDP0000156297, MDP0000183718, MDP0000225588, MDP0000500336, MDP0000276590, MDP0000427251, MDP0000303989, MDP0000211851, MDP0000588582, MDP0000768962, MDP0000319225, MDP0000247951, MDP0000168477, MDP0000269215, MDP0000161338, MDP0000862491, MDP0000138821, MDP0000277657, MDP0000254335, MDP0000214281, MDP0000173414, MDP0000660304, MDP0000303722, MDP0000298131, MDP0000276303,
MDP0000328366, MDP0000120484, MDP0000240324, MDP0000950137, MDP0000253709, MDP0000272067, MDP0000436822, MDP0000262019, MDP0000164781, MDP0000125906, MDP0000318499, MDP0000363904, MDP0000248640, MDP0000297926, MDP0000354749, MDP0000181802, MDP0000276292, MDP0000119904, MDP0000322681, MDP0000310391, MDP0000480994, MDP0000138826, MDP0000322075, MDP0000134427, MDP0000509410,
MDP0000265989, MDP0000264403, MDP0000362681, MDP0000842413, MDP0000500690, MDP0000353838, MDP0000210897, MDP0000293002, MDP0000436988, MDP0000230346, MDP0000232948, MDP0000852271, MDP0000166777, MDP0000240415, MDP0000925092, MDP0000426007, MDP0000154513, MDP0000933608, MDP0000190808, MDP0000865414, MDP0000251575, MDP0000230906, MDP0000205572, MDP0000183814, MDP0000177055,
MDP0000609820, MDP0000341026, MDP0000433881, MDP0000197472, MDP0000175621, MDP0000944977, MDP0000781698, MDP0000253529, MDP0000893382, MDP0000410777, MDP0000923670, MDP0000226270, MDP0000815207, MDP0000184420, MDP0000864163, MDP0000752918, MDP0000168308, MDP0000862557, MDP0000225016, MDP0000318824, MDP0000300246, MDP0000054764, MDP0000263372, MDP0000166057, MDP0000257382,
MDP0000631393, MDP0000463041, MDP0000165446, MDP0000149730, MDP0000180011, MDP0000279279, MDP0000313884, MDP0000692823, MDP0000205035, MDP0000255821, MDP0000468499, MDP0000307742, MDP0000132671, MDP0000207253, MDP0000451182, MDP0000344293, MDP0000138900, MDP0000244440, MDP0000213640, MDP0000192617, MDP0000232758, MDP0000668516, MDP0000220715, MDP0000134828, MDP0000700189,
MDP0000295739, MDP0000140341, MDP0000158584, MDP0000422942, MDP0000405405, MDP0000405894, MDP0000649644, MDP0000329597, MDP0000178674, MDP0000373126, MDP0000656152, MDP0000876184, MDP0000185398, MDP0000237112, MDP0000287520, MDP0000683606, MDP0000793302, MDP0000216159, MDP0000355657, MDP0000215213, MDP0000121815, MDP0000260709, MDP0000130871, MDP0000648070, MDP0000294526,
MDP0000120513, MDP0000281064, MDP0000166991, MDP0000299546, MDP0000321078, MDP0000333367, MDP0000131065, MDP0000683231, MDP0000144822, MDP0000144922, MDP0000260531, MDP0000220095, MDP0000291939, MDP0000913030, MDP0000263230, MDP0000279733, MDP0000853497, MDP0000192014, MDP0000688572, MDP0000204371, MDP0000254936, MDP0000931438, MDP0000688533, MDP0000232344, MDP0000244572,
MDP0000217835, MDP0000234123, MDP0000198017, MDP0000217516, MDP0000090045, MDP0000649175, MDP0000474724, MDP0000278293, MDP0000156178, MDP0000188101, MDP0000168595, MDP0000271975, MDP0000803096, MDP0000142642, MDP0000302858, MDP0000442914, MDP0000216605, MDP0000186167, MDP0000245020, MDP0000264258, MDP0000045740, MDP0000178042, MDP0000244793, MDP0000138115, MDP0000134023,
MDP0000148485, MDP0000686466, MDP0000369386, MDP0000222433, MDP0000709523, MDP0000302391, MDP0000156092, MDP0000308922, MDP0000244595, MDP0000149510, MDP0000287984, MDP0000178602, MDP0000549006, MDP0000636504, MDP0000266474, MDP0000672814, MDP0000780199, MDP0000291597, MDP0000589715, MDP0000244138, MDP0000635271, MDP0000819614, MDP0000295361, MDP0000354543, MDP0000826923,
MDP0000873733, MDP0000147238, MDP0000231401, MDP0000122382, MDP0000748570, MDP0000162786, MDP0000139075, MDP0000164732, MDP0000287797, MDP0000190498, MDP0000887754, MDP0000164872, MDP0000306808, MDP0000516696, MDP0000201355, MDP0000143677, MDP0000168650, MDP0000668702, MDP0000707985, MDP0000307798, MDP0000480299, MDP0000309351, MDP0000155374, MDP0000647231, MDP0000244124,
MDP0000155685, MDP0000188628, MDP0000309705, MDP0000666415, MDP0000805368, MDP0000264827, MDP0000605925, MDP0000266314, MDP0000411943, MDP0000129004, MDP0000210726, MDP0000305216, MDP0000523534, MDP0000188392, MDP0000139910, MDP0000870406, MDP0000310118, MDP0000633623, MDP0000164539, MDP0000213572, MDP0000951881, MDP0000163547, MDP0000150587, MDP0000445067, MDP0000137911,
MDP0000167955, MDP0000314774, MDP0000247519, MDP0000197694, MDP0000686885, MDP0000355410, MDP0000302216, MDP0000141880, MDP0000217952, MDP0000280947, MDP0000232025, MDP0000310180, MDP0000836961, MDP0000182417, MDP0000196937, MDP0000611302, MDP0000367830, MDP0000302260, MDP0000257967, MDP0000599805, MDP0000334585, MDP0000021756, MDP0000840360, MDP0000320781, MDP0000209590,
MDP0000406547, MDP0000223177, MDP0000870123, MDP0000187807, MDP0000299983, MDP0000130373, MDP0000310247, MDP0000154206, MDP0000212523, MDP0000355335, MDP0000239727, MDP0000271818, MDP0000175342, MDP0000149527, MDP0000232797, MDP0000178719, MDP0000398788, MDP0000304347, MDP0000139961, MDP0000311052, MDP0000253115, MDP0000301320, MDP0000242205, MDP0000305711, MDP0000130906,
MDP0000291398, MDP0000355395, MDP0000942281, MDP0000291489, MDP0000259319, MDP0000238161, MDP0000142975, MDP0000362600, MDP0000311632, MDP0000205224, MDP0000296576, MDP0000132050, MDP0000142734, MDP0000142235, MDP0000638153, MDP0000150085, MDP0000438728, MDP0000233331, MDP0000119559, MDP0000613056, MDP0000162520, MDP0000156103, MDP0000255407, MDP0000263981, MDP0000296089,
MDP0000322264, MDP0000840209, MDP0000308403, MDP0000501162, MDP0000328533, MDP0000284545, MDP0000230533, MDP0000229508, MDP0000139126, MDP0000149626, MDP0000255472, MDP0000152845, MDP0000234292, MDP0000313949, MDP0000525715, MDP0000867280, MDP0000265468, MDP0000197454, MDP0000176526, MDP0000944669, MDP0000254650, MDP0000272005, MDP0000220526, MDP0000825602, MDP0000496647,
MDP0000227346, MDP0000394158, MDP0000307005, MDP0000262073, MDP0000137179, MDP0000277280, MDP0000268969, MDP0000740981, MDP0000359727, MDP0000753849, MDP0000473817, MDP0000691718, MDP0000164568, MDP0000147489, MDP0000204893, MDP0000178667, MDP0000130529, MDP0000275507, MDP0000214177, MDP0000286673, MDP0000870820, MDP0000162963, MDP0000147126, MDP0000880247, MDP0000176789,
MDP0000261290, MDP0000304479, MDP0000241048, MDP0000359032, MDP0000884912, MDP0000161558, MDP0000232756, MDP0000224343, MDP0000206667, MDP0000248628, MDP0000643284, MDP0000189757, MDP0000179150, MDP0000737010, MDP0000242006, MDP0000195382, MDP0000283992, MDP0000129220, MDP0000402214, MDP0000537289, MDP0000175305, MDP0000547266, MDP0000318300, MDP0000464598, MDP0000215367,
MDP0000344678, MDP0000127093, MDP0000252393, MDP0000231632, MDP0000245123, MDP0000555175, MDP0000223324, MDP0000265764, MDP0000206198, MDP0000344798, MDP0000853654, MDP0000862649, MDP0000255127, MDP0000680569, MDP0000809965, MDP0000179170, MDP0000281697, MDP0000190530, MDP0000225067, MDP0000435960, MDP0000251568, MDP0000155614, MDP0000405592, MDP0000178120, MDP0000243418,
MDP0000270186, MDP0000222883, MDP0000020317, MDP0000315560, MDP0000175995, MDP0000278449, MDP0000247970, MDP0000257840, MDP0000183688, MDP0000161639, MDP0000218979, MDP0000292954, MDP0000772278, MDP0000157497, MDP0000124949, MDP0000370002, MDP0000185489, MDP0000328563, MDP0000253936, MDP0000221973, MDP0000333083, MDP0000409273, MDP0000776718, MDP0000228424, MDP0000184528,
MDP0000190071, MDP0000723094, MDP0000285697, MDP0000235357, MDP0000274123, MDP0000205540, MDP0000262710, MDP0000203815, MDP0000185439, MDP0000267350, MDP0000277897, MDP0000752582, MDP0000267837, MDP0000286077, MDP0000591990, MDP0000231634, MDP0000241955, MDP0000293637, MDP0000359563, MDP0000167933, MDP0000121990, MDP0000484891, MDP0000551781, MDP0000255663, MDP0000139392,
MDP0000886675, MDP0000768255, MDP0000221590, MDP0000231982, MDP0000174407, MDP0000291256, MDP0000025413, MDP0000142278, MDP0000308384, MDP0000039653, MDP0000652331, MDP0000120231, MDP0000801503, MDP0000532057, MDP0000163811, MDP0000366665, MDP0000199084, MDP0000545259, MDP0000224068, MDP0000191009, MDP0000243194, MDP0000873518, MDP0000739900, MDP0000122747, MDP0000317885,
MDP0000134106, MDP0000370017, MDP0000254848, MDP0000593382, MDP0000316694, MDP0000794663, MDP0000319248, MDP0000255796, MDP0000345238, MDP0000789845, MDP0000758868, MDP0000509190, MDP0000765438, MDP0000226068, MDP0000159873, MDP0000155389, MDP0000344960, MDP0000271694, MDP0000786049, MDP0000276836, MDP0000127331, MDP0000200423, MDP0000197415, MDP0000263761, MDP0000178440,
MDP0000136075, MDP0000786690, MDP0000346798, MDP0000319156, MDP0000372904, MDP0000693745, MDP0000271553, MDP0000354793, MDP0000231466, MDP0000228849, MDP0000261997, MDP0000258391, MDP0000167979, MDP0000658623, MDP0000668828, MDP0000240246, MDP0000197460, MDP0000699542, MDP0000443803, MDP0000705733, MDP0000353849, MDP0000896455, MDP0000254498, MDP0000148686, MDP0000909996
